# Cellular respiration > glycolysis > methylglyoxal degradation > D-lactate dehydrogenase

Organism: Triticum aestivum
Source: MapMan bin assignment (PLAZA 5.0)

Genes assigned to this bin (4):
LOC123044937 LOC123052824 LOC123129752 LOC123145879

Identifier: 2.1.2.4
Parent bin: Cellular respiration > glycolysis > methylglyoxal degradation
